4-aminobutanoate degradation in Pleomassaria siparia CBS 279.74

Class: Amino-acid degradation. Proteins placed by automatic annotation (unreviewed entries).

Member: succinate-semialdehyde dehydrogenase (NAD(+)) (EC 1.2.1.24); succinate-semialdehyde dehydrogenase [NAD(P)(+)] (EC 1.2.1.16); succinate-semialdehyde dehydrogenase (NADP(+)) (EC 1.2.1.79). Genes: K504DRAFT_476759 (A0A6G1KA09)
  succinate semialdehyde + NAD(+) + H2O = succinate + NADH + 2 H(+) [RHEA:13217]
  succinate semialdehyde + NADP(+) + H2O = succinate + NADPH + 2 H(+) [RHEA:13213]
